# IgSF CAM signaling - Bombus pascuorum (common carder bee)
KEGG pathway bpas04517
Organism: Bombus pascuorum (common carder bee) (Eukaryotes > Animals > Insects > Hymenoptera)
Projected from a reference pathway through KEGG orthologs, so not all of it need apply to this organism.

Interactions and regulation (reference wiring, genes placed by orthology):
  Nrg binds Nrg.
  Nrg activates 132909999 [ANK2].
  132909999 [ANK2] binds kst/beta-Spec/alpha-Spec.
  Fak activates Src64B.
  Src64B activates Rho1.
  Pak3 activates 132910314 [CDC42]/132912955 [CDC42] and Mtl/Rac1/132909581 [RAC1].
  sl activates D-myo-Inositol 1,4,5-trisphosphate.
  cno activates Rap1.
  132909870 [RAPGEF2] activates Rap1.
  sli binds 132910635 [ROBO2].
  132910635 [ROBO2] activates 132906497 [SRGAP] and Abl.
  132910635 [ROBO2] inhibits Akt.
  Abl inhibits 132911495 [CTNNB1] by phosphorylation.
  132906497 [SRGAP] inhibits 132910314 [CDC42]/132912955 [CDC42] and Rho1.
  Akt inhibits 132906534 [GSK3B] by phosphorylation.
  132906534 [GSK3B] inhibits 132911495 [CTNNB1] by phosphorylation.
  132910789 [AIP3] activates Rap1.
  132906497 [SRGAP] inhibits the complex of zip + sqh/Mlc-c.
  The complex of 132916811 [WASL] + Pak3/mbt activates Arp1/132905343 [ACTB_G1]/132910987 [ACTB_G1].
  cora binds alpha-Spec.
  132910314 [CDC42]/132912955 [CDC42] activates IRSp53.
  IRSp53 indirectly activates Arp1/132905343 [ACTB_G1]/132910987 [ACTB_G1].
  Lar binds Lar.
  Lar activates Liprin-alpha and the complex of ckn + CASK.
  Liprin-alpha activates Grip.
  sns binds sns and 132908365 [KIRREL].
  132908365 [KIRREL] activates pyd, the complex of 132911309 [PARD3] + par-6 + aPKC and CASK.
  pyd indirectly activates 132910789 [AIP3].
  132910789 [AIP3] activates Arp1/132905343 [ACTB_G1]/132910987 [ACTB_G1].
  sns activates pyd and the complex of 132911309 [PARD3] + par-6 + aPKC.
  132908365 [KIRREL] binds sns and 132908365 [KIRREL].
  132916811 [WASL] indirectly activates Arpc5 group (Arpc5, Arpc4, Arpc3A, Arpc1, Arp3, Arp2, Arpc2).
  Arpc5 group activates Arp1/132905343 [ACTB_G1]/132910987 [ACTB_G1].
  Rho1 group (Rho1, Mtl, Rac1, 132909581 [RAC1]) indirectly activates Fak, Pax and 132915690 [MYLK].
  Rho1 group activates Actn.
  Actn binds Arp1/132905343 [ACTB_G1]/132910987 [ACTB_G1].
  Pkc53E indirectly activates 132914271 [P38], bsk and rl.
  Dok indirectly activates vap.
  cno activates smash, Actn, CAP, Vinc and 132910314 [CDC42]/132912955 [CDC42].
  smash activates Arp1/132905343 [ACTB_G1]/132910987 [ACTB_G1].
  Actn activates Arp1/132905343 [ACTB_G1]/132910987 [ACTB_G1].
  132910314 [CDC42]/132912955 [CDC42] indirectly activates 132910902 [IQGAP1].
  Rap1 indirectly activates 132910902 [IQGAP1].
  CAP activates Arp1/132905343 [ACTB_G1]/132910987 [ACTB_G1].
  Vinc activates Arp1/132905343 [ACTB_G1]/132910987 [ACTB_G1].
  CASK indirectly activates Arp1/132905343 [ACTB_G1]/132910987 [ACTB_G1].
  vari indirectly activates Arp1/132905343 [ACTB_G1]/132910987 [ACTB_G1].
  sl indirectly activates Calcium cation.
  sl indirectly activates rl.
  cora indirectly activates Arp1/132905343 [ACTB_G1]/132910987 [ACTB_G1].
  drk activates 132911824 [LCP2].
  drk indirectly activates Pi3K21B/Pi3K92E.
  Pi3K21B/Pi3K92E indirectly activates Akt.
  132911824 [LCP2] indirectly activates Vav.
  Vav indirectly activates sl.
  Pi3K21B/Pi3K92E indirectly activates Pdk1.
  Pdk1 indirectly activates Akt.

Genes:
  132915690: uncharacterized protein LOC132915690 isoform X1 [K00907; EC 2.7.11.18]
  Pi3K92E (132907559): phosphatidylinositol 4,5-bisphosphate 3-kinase catalytic subunit delta isoform [K00922; EC 2.7.1.153]
  sl (132913090): 1-phosphatidylinositol 4,5-bisphosphate phosphodiesterase gamma-1 isoform X1 [K01116; EC 3.1.4.11]
  132911495: catenin beta 1 [K02105]
  Pi3K21B (132910786): uncharacterized protein LOC132910786 isoform X1 [K02649]
  Pkc53E (132907569): protein kinase C, brain isozyme isoform X1 [K02677; EC 2.7.11.13]
  132906534: protein kinase shaggy-like isoform X1 [K03083; EC 2.7.11.26]
  132909841: TNF receptor-associated factor 6-like [K03175; EC 2.3.2.27]
  132911309: partitioning defective protein 3 [K04237]
  vap (132908048): Ras GTPase-activating protein 1 [K04352]
  Rap1 (132914219): Ras-related protein Rap-1A [K04353]
  Cad96Ca (132904603): tyrosine kinase receptor Cad96Ca-like [K04362; EC 2.7.10.1]
  drk (132913788): growth factor receptor-bound protein 2 [K04364]
  Dsor1 (132906665): dual specificity mitogen-activated protein kinase kinase dSOR1 [K04368; EC 2.7.12.2]
  rl (132905579): mitogen-activated protein kinase 1 [K04371; EC 2.7.11.24]
  132909581: ras-like GTP-binding protein RhoL isoform X1 [K04392]
  Mtl (132909623): ras-related C3 botulinum toxin substrate 1 [K04392]
  Rac1 (132915094): ras-related protein Rac1 [K04392]
  132910314: cdc42 homolog [K04393]
  132912955: cdc42 homolog [K04393]
  Pak3 (132911904): serine/threonine-protein kinase PAK 1 [K04409; EC 2.7.11.1]
  bsk (132905511): stress-activated protein kinase JNK isoform X1 [K04440; EC 2.7.11.24]
  132914271: mitogen-activated protein kinase p38b-like isoform X1 [K04441; EC 2.7.11.24]
  Akt (132907424): RAC serine/threonine-protein kinase [K04456; EC 2.7.11.1]
  Rho1 (132910498): Ras homolog gene family, member A [K04513]
  Appl (132909296): amyloid beta A4 protein [K04520]
  shaker (132916703): potassium voltage-gated channel Shaker-related subfamily A member 1 [K04874]
  IRSp53 (132913521): BAI1-associated protein 2 [K05627]
  132910789: atrophin-1 interacting protein 3 (BAI1-associated protein 1) [K05631]
  Arp1 (132904650): actin-5C [K05692]
  132905343: actin, muscle [K05692]
  132910987: actin, clone 403-like [K05692]
  Lar (132913167): tyrosine-protein phosphatase Lar isoform X1 [K05695; EC 3.1.3.48]
  Actn (132906758): actinin alpha 1/4 [K05699]
  Vinc (132911754): vinculin [K05700]
  pyd (132912421): tight junction protein 1 [K05701]
  cno (132905376): afadin [K05702]
  Src64B (132908716): tyrosine-protein kinase Src64B isoform X1 [K05704; EC 2.7.10.2]
  Fak (132910174): uncharacterized protein LOC132910174 isoform X1 [K05725; EC 2.7.10.2]
  Csk (132915824): tyrosine-protein kinase CSK [K05728; EC 2.7.10.4]
  Vav (132905211): guanine nucleotide exchange factor VAV [K05730]
  mbt (132910974): serine/threonine-protein kinase PAK mbt [K05736; EC 2.7.11.1]
  Arpc5 (132905171): actin related protein 2/3 complex, subunit 5 [K05754]
  Arpc4 (132906899): actin related protein 2/3 complex, subunit 4 [K05755]
  Arpc3A (132909977): actin related protein 2/3 complex, subunit 3 [K05756]
  Arpc1 (132916638): actin related protein 2/3 complex, subunit 1A/1B [K05757]
  Arpc2 (132909262): actin related protein 2/3 complex, subunit 2 [K05758]
  Pax (132912791): paxillin [K05760]
  aPKC (132907322): atypical protein kinase C isoform X1 [K06069; EC 2.7.11.13]
  smash (132910295): F-box protein 20 [K06084]
  CAP (132915422): sorbin and SH3 domain containing protein 1 [K06086]
  par-6 (132910352): partitioning defective protein 6 [K06093]
  CASK (132905979): peripheral plasma membrane protein CASK isoform X1 [K06103; EC 2.7.11.1]
  alpha-Spec (132904961): spectrin alpha, non-erythrocytic (fodrin) [K06114]
  beta-Spec (132905799): spectrin beta chain isoform X1 [K06115]
  kst (132914198): spectrin beta chain, non-erythrocytic 5 isoform X1 [K06115]
  Pdk1 (132916389): 3-phosphoinositide-dependent protein kinase 1 isoform X1 [K06276; EC 2.7.11.1]
  Fas2 (132908710): neural cell adhesion molecule [K06491]
  Abl (132910655): tyrosine-protein kinase Abl isoform X1 [K06619; EC 2.7.10.2]
  132910635: roundabout, axon guidance receptor 2 [K06754]
  Nrg (132912643): neuronal cell adhesion molecule [K06756]
  sli (132914077): slit 2 [K06839]
  132908332: netrin 1 [K06843]
  132915463: tyrosine-protein phosphatase corkscrew isoform X1 [K07293; EC 3.1.3.48]
  132911824: lymphocyte cytosolic protein 2 [K07361]
  132909053: tubulin alpha-1 chain-like [K07374]
  132910223: tubulin alpha-1C chain-like isoform X1 [K07374]
  132911798: tubulin alpha-1 chain-like [K07374]
  132912117: tubulin alpha chain-like [K07374]
  132912132: tubulin alpha chain-like [K07374]
  132912287: tubulin alpha-1 chain-like [K07374]
  132916060: tubulin alpha-1 chain [K07374]
  132909471: tubulin beta chain-like [K07375]
  132909860: tubulin beta chain-like [K07375]
  132909861: tubulin beta chain-like [K07375]
  132909959: tubulin beta-1 chain [K07375]
  132913196: tubulin beta chain-like [K07375]
  NLG-4 (132906198): neuroligin-4, X-linked isoform X1 [K07378]
  NLG-5 (132906223): neuroligin-4, Y-linked-like [K07378]
  Nrx-IV (132914105): contactin associated protein-like 2 [K07380]
  132906497: SLIT-ROBO Rho GTPase activating protein [K07526]
  132909870: Rap guanine nucleotide exchange factor 2 [K08018]
  132909999: ankyrin-2-like isoform X1 [K09255]
  zip (132915222): myosin heavy chain 9/10/11/14 [K10352]
  132914879: dynein light chain LC8-type [K10418]
  Mlc-c (132911103): myosin light chain 6 [K12751]
  sqh (132916235): myosin regulatory light chain 12 [K12757]
  Arr2 (132908571): arrestin-2 [K13805]
  132910902: Ras GTPase-activating-like protein IQGAP1 [K16848]
  Arp2 (132910948): actin-related protein 2 [K17260]
  Arp3 (132916739): actin-related protein 3 [K18584]
  132916328: metastasis suppressor protein 1 [K20128]
  Dok (132912096): docking protein 2 [K20234]
  Grip (132914983): glutamate receptor-interacting protein [K20251]
  ckn (132907346): CASK-interacting protein [K21952]
  132916811: neural Wiskott-Aldrich syndrome protein [K23612]
  cora (132909433): band 4.1-like protein 1/2/3 [K23961]
  sns (132907231): nephrin [K24496]
  132908365: Kirrel/Neph family protein [K25874]
  Liprin-alpha (132913640): liprin-alpha [K26226]
  vari (132906937): MAGUK p55 subfamily member 6 [K28619]
